L-lysine biosynthesis via DAP pathway in Brenneria rubrifaciens

Class: Amino-acid biosynthesis. Proteins placed by automatic annotation (unreviewed entries).

Sub-pathway: (S)-tetrahydrodipicolinate from L-aspartate
Step 1 of 4: aspartate kinase (EC 2.7.2.4). Genes: lysC (EH207_15075, A0A4P8QRR9)
  L-aspartate + ATP = 4-phospho-L-aspartate + ADP [RHEA:23776]
Step 1 of 4: aspartate kinase (EC 2.7.2.4); homoserine dehydrogenase (EC 1.1.1.3). Genes: EH207_14565 (A0A4P8QRI5), EH207_16645 (A0A4P8QS32)
  L-aspartate + ATP = 4-phospho-L-aspartate + ADP [RHEA:23776]
  L-homoserine + NADP(+) = L-aspartate 4-semialdehyde + NADPH + H(+) [RHEA:15761]
  L-homoserine + NAD(+) = L-aspartate 4-semialdehyde + NADH + H(+) [RHEA:15757]
Step 2 of 4: aspartate-semialdehyde dehydrogenase (EC 1.2.1.11). Genes: asd (EH207_15935, A0A4P8QRT0)
  L-aspartate 4-semialdehyde + phosphate + NADP(+) = 4-phospho-L-aspartate + NADPH + H(+) [RHEA:24284]
Step 3 of 4: 4-hydroxy-tetrahydrodipicolinate synthase (EC 4.3.3.7). Genes: dapA (EH207_05180, A0A4P8QM28)
  L-aspartate 4-semialdehyde + pyruvate = (2S,4S)-4-hydroxy-2,3,4,5-tetrahydrodipicolinate + H2O + H(+) [RHEA:34171]
Step 4 of 4: 4-hydroxy-tetrahydrodipicolinate reductase (EC 1.17.1.8). Genes: dapB (EH207_14470, A0A4P8QVU3)
  (S)-2,3,4,5-tetrahydrodipicolinate + NAD(+) + H2O = (2S,4S)-4-hydroxy-2,3,4,5-tetrahydrodipicolinate + NADH + H(+) [RHEA:35323]
  (S)-2,3,4,5-tetrahydrodipicolinate + NADP(+) + H2O = (2S,4S)-4-hydroxy-2,3,4,5-tetrahydrodipicolinate + NADPH + H(+) [RHEA:35331]

Sub-pathway: LL-2,6-diaminopimelate from (S)-tetrahydrodipicolinate (succinylase route)
Step 1 of 3: 2,3,4,5-tetrahydropyridine-2,6-dicarboxylate N-succinyltransferase (EC 2.3.1.117). Genes: dapD (EH207_03730, A0A4P8QKW7)
  (S)-2,3,4,5-tetrahydrodipicolinate + succinyl-CoA + H2O = (S)-2-succinylamino-6-oxoheptanedioate + CoA [RHEA:17325]
Step 2 of 3: succinyldiaminopimelate transaminase (EC 2.6.1.17); acetylornithine transaminase (EC 2.6.1.11). Genes: argD (EH207_00520, A0A4P8QK19), argD (EH207_07600, A0A4P8QN57)
  N-succinyl-(2S,6S)-2,6-diaminopimelate + 2-oxoglutarate = (S)-2-succinylamino-6-oxoheptanedioate + L-glutamate [RHEA:11960]
  N(2)-acetyl-L-ornithine + 2-oxoglutarate = N-acetyl-L-glutamate 5-semialdehyde + L-glutamate [RHEA:18049]
Step 3 of 3: succinyl-diaminopimelate desuccinylase (EC 3.5.1.18). Genes: dapE (EH207_05220, A0A4P8QV04)
  N-succinyl-(2S,6S)-2,6-diaminopimelate + H2O = (2S,6S)-2,6-diaminopimelate + succinate [RHEA:22608]

Sub-pathway: DL-2,6-diaminopimelate from LL-2,6-diaminopimelate
Step 1 of 1: diaminopimelate epimerase (EC 5.1.1.7). Genes: dapF (EH207_16030, A0A4P8R008)
  (2S,6S)-2,6-diaminopimelate = meso-2,6-diaminopimelate [RHEA:15393]

Sub-pathway: L-lysine from DL-2,6-diaminopimelate
Step 1 of 1: diaminopimelate decarboxylase (EC 4.1.1.20). Genes: lysA (EH207_13905, A0A4P8QQV6)
  meso-2,6-diaminopimelate + H(+) = L-lysine + CO2 [RHEA:15101]
